4 hydroxyphenylacetate catabolism in Streptacidiphilus rugosus AM 16
Subsystem of EMBL GEMs Streptacidiphilus rugosus AM 16, a genome-scale metabolic model of Streptacidiphilus rugosus AM 16. It holds 3 reactions and 1 gene.
The model file names no subsystems; reactions are grouped by the subsystem or pathway that their identifiers have in BiGG, VMH, KEGG or MetaCyc, so a group may be only a fragment of its pathway.

reaction | equation | compartment | EC | gene rule | PMID
5 carboxymethyl 2 hydroxymuconate delta isomerase | 5-Carboxymethyl-2-hydroxymuconate -> 5-Carboxy-2-oxohept-3-enedioate | cytosol | 5.3.3.10 | - | -
5 carboxy 2 oxohept 3 enedioate decarboxylation | H+ + 5-Carboxy-2-oxohept-3-enedioate -> CO2 + 2-Hydroxyhepta-2-4-dienedioate | cytosol | - | WP_037607787.1 | -
3 4 dihydroxyphenylacetate 2 3 dioxygenase | O2 + 3-4-Dihydroxyphenylacetate -> H+ + 2-Hydroxy-5-carboxymethylmuconate-Semialdehyde | cytosol | 1.13.11.15 | - | -